EMBL GEMs Alteromonas stellipolaris LMG 21861: Glycerophospholipid metabolism (part 2 of 2)
Organism: Alteromonas stellipolaris LMG 21861
187 reactions and 19 genes.
The model file names no subsystems; reactions are grouped by the subsystem or pathway that their identifiers have in BiGG, VMH, KEGG or MetaCyc, so a group may be only a fragment of its pathway.

- 2-octadec-11-enoyl-sn-glycerol 3-phosphate + H2O -> Glycerol 3-phosphate + 2 H+ + Octadecenoate (n-C18:1) in the cytosol. Lysophospholipase L2 (2-acylglycerophosphotidate, n-C18:1), encoded by WP_057794312.1.
- 2-Acyl-sn-glycero-3-phosphoethanolamine (n-C18:1) + ATP + Octadecenoate (n-C18:1) -> AMP + Phosphatidylethanolamine (dioctadec-11-enoyl, n-C18:1) + Diphosphate in the cytosol. 2-acyl-glycerophospho-ethanolamine acyltransferase (n-C18:1), encoded by AVL56_RS12945 [WP_057790808_1].
- 2-Acyl-sn-glycero-3-phosphoglycerol (n-C18:1) + ATP + Octadecenoate (n-C18:1) -> AMP + Phosphatidylglycerol (dioctadec-11-enoyl, n-C18:1) + Diphosphate in the cytosol. 2-acyl-glycerophospho-glycerol acyltransferase (n-C18:1), encoded by AVL56_RS12945 [WP_057790808_1].
- 2-Acyl-sn-glycero-3-phosphoethanolamine (n-C12:0) + H2O -> Dodecanoate (n-C12:0) + Sn-Glycero-3-phosphoethanolamine + H+ in the cytosol. Lysophospholipase L2 (2-acylglycerophosphoethanolamine, n-C12:0), encoded by WP_057794312.1.
- Sn-Glycero-3-phosphoethanolamine + H2O -> Ethanolamine + Glycerol 3-phosphate + H+ in the cytosol. Glycerophosphodiester phosphodiesterase (Glycerophosphoethanolamine) (EC 3.1.4.46), encoded by AVL56_RS02200 [WP_057794301_1] or glpQ [WP_082604949_1].
- 2-Acyl-sn-glycero-3-phosphoethanolamine (n-C14:0) + H2O -> Sn-Glycero-3-phosphoethanolamine + H+ + Tetradecanoate (n-C14:0) in the cytosol. Lysophospholipase L2 (2-acylglycerophosphoethanolamine, n-C14:0), encoded by WP_057794312.1.
- 2-Acyl-sn-glycero-3-phosphoethanolamine (n-C14:1) + H2O -> Sn-Glycero-3-phosphoethanolamine + H+ + Tetradecenoate (n-C14:1) in the cytosol. Lysophospholipase L2 (2-acylglycerophosphoethanolamine, n-C14:1), encoded by WP_057794312.1.
- 2-Acyl-sn-glycero-3-phosphoethanolamine (n-C16:0) + H2O -> Sn-Glycero-3-phosphoethanolamine + H+ + Hexadecanoate (n-C16:0) in the cytosol. Lysophospholipase L2 (2-acylglycerophosphoethanolamine, n-C16:0) (EC 3.1.1.5), encoded by WP_057794312.1.
- 2-Acyl-sn-glycero-3-phosphoethanolamine (n-C16:1) + H2O -> Sn-Glycero-3-phosphoethanolamine + H+ + Hexadecenoate (n-C16:1) in the cytosol. Lysophospholipase L2 (2-acylglycerophosphoethanolamine, n-C16:1), encoded by WP_057794312.1.
- 2-Acyl-sn-glycero-3-phosphoethanolamine (n-C18:0) + H2O -> Sn-Glycero-3-phosphoethanolamine + H+ + Octadecanoate (n-C18:0) in the cytosol. Lysophospholipase L2 (2-acylglycerophosphoethanolamine, n-C18:0) (EC 3.1.1.5), encoded by WP_057794312.1.
- 2-Acyl-sn-glycero-3-phosphoethanolamine (n-C18:1) + H2O -> Sn-Glycero-3-phosphoethanolamine + H+ + Octadecenoate (n-C18:1) in the cytosol. Lysophospholipase L2 (2-acylglycerophosphoethanolamine, n-C18:1), encoded by WP_057794312.1.
- 2-Acyl-sn-glycero-3-phosphoglycerol (n-C12:0) + H2O -> Dodecanoate (n-C12:0) + Glycerophosphoglycerol + H+ in the cytosol. Lysophospholipase L2 (2-acylglycerophosphoglycerol, n-C12:0), encoded by WP_057794312.1.
- Glycerophosphoglycerol + H2O -> Glycerol + Glycerol 3-phosphate + H+ in the cytosol. Glycerophosphodiester phosphodiesterase (Glycerophosphoglycerol) (EC 3.1.4.46), encoded by AVL56_RS02200 [WP_057794301_1] or glpQ [WP_082604949_1].
- 2-Acyl-sn-glycero-3-phosphoglycerol (n-C14:0) + H2O -> Glycerophosphoglycerol + H+ + Tetradecanoate (n-C14:0) in the cytosol. Lysophospholipase L2 (2-acylglycerophosphoglycerol, n-C14:0), encoded by WP_057794312.1.
- 2-Acyl-sn-glycero-3-phosphoglycerol (n-C14:1) + H2O -> Glycerophosphoglycerol + H+ + Tetradecenoate (n-C14:1) in the cytosol. Lysophospholipase L2 (2-acylglycerophosphoglycerol, n-C14:1), encoded by WP_057794312.1.
- 2-Acyl-sn-glycero-3-phosphoglycerol (n-C16:0) + H2O -> Glycerophosphoglycerol + H+ + Hexadecanoate (n-C16:0) in the cytosol. Lysophospholipase L2 (2-acylglycerophosphoglycerol, n-C16:0), encoded by WP_057794312.1.
- 2-Acyl-sn-glycero-3-phosphoglycerol (n-C16:1) + H2O -> Glycerophosphoglycerol + H+ + Hexadecenoate (n-C16:1) in the cytosol. Lysophospholipase L2 (2-acylglycerophosphoglycerol, n-C16:1), encoded by WP_057794312.1.
- 2-Acyl-sn-glycero-3-phosphoglycerol (n-C18:0) + H2O -> Glycerophosphoglycerol + H+ + Octadecanoate (n-C18:0) in the cytosol. Lysophospholipase L2 (2-acylglycerophosphoglycerol, n-C18:0), encoded by WP_057794312.1.
- 2-Acyl-sn-glycero-3-phosphoglycerol (n-C18:1) + H2O -> Glycerophosphoglycerol + H+ + Octadecenoate (n-C18:1) in the cytosol. Lysophospholipase L2 (2-acylglycerophosphoglycerol, n-C18:1), encoded by WP_057794312.1.
- H2O + Phosphatidylglycerophosphate (didodecanoyl, n-C12:0) -> Phosphatidylglycerol (didodecanoyl, n-C12:0) + Phosphate in the periplasm. Phosphatidylglycerol phosphate phosphatase (periplasm, n-C14:0) (EC 3.1.3.27), encoded by AVL56_RS13225 [WP_057790715_1].
- H2O + Phosphatidylglycerol (didodecanoyl, n-C12:0) -> 2-Acyl-sn-glycero-3-phosphoglycerol (n-C12:0) + Dodecanoate (n-C12:0) + H+ in the periplasm. Phospholipase A1 (phosphatidylglycerol, n-C12:0) (periplasm), encoded by AVL56_RS13610 [WP_057790613_1].
- H2O + Phosphatidylglycerol (didodecanoyl, n-C12:0) -> 1-Acyl-sn-glycero-3-phosphoglycerol (n-C12:0) + Dodecanoate (n-C12:0) + H+ in the periplasm. Phospholipase A2 (phosphatidylglycerol, n-C12:0) (periplasm), encoded by AVL56_RS13610 [WP_057790613_1].
- 1-Acyl-sn-glycero-3-phosphoglycerol (n-C12:0) + H2O -> Dodecanoate (n-C12:0) + Glycerophosphoglycerol + H+ in the periplasm. Lysophospholipase L1 (2-acylglycerophosphoglycerol, n-C12:0) (periplasm), encoded by WP_057792824.1.
- Glycerophosphoglycerol + H2O -> Glycerol + Glycerol 3-phosphate + H+ in the periplasm. Glycerophosphodiester phosphodiesterase (Glycerophosphoglycerol) (EC 3.1.4.46), encoded by glpQ [WP_082604949_1].
- H2O + Phosphatidylglycerophosphate (ditetradecanoyl, n-C14:0) -> Phosphatidylglycerol (ditetradecanoyl, n-C14:0) + Phosphate in the periplasm. Phosphatidylglycerol phosphate phosphatase (periplasm, n-C14:0), encoded by AVL56_RS13225 [WP_057790715_1].
- H2O + Phosphatidylglycerol (ditetradecanoyl, n-C14:0) -> 2-Acyl-sn-glycero-3-phosphoglycerol (n-C14:0) + H+ + Tetradecanoate (n-C14:0) in the periplasm. Phospholipase A1 (phosphatidylglycerol, n-C14:0) (periplasm), encoded by AVL56_RS13610 [WP_057790613_1].
- H2O + Phosphatidylglycerol (ditetradecanoyl, n-C14:0) -> 1-Acyl-sn-glycero-3-phosphoglycerol (n-C14:0) + H+ + Tetradecanoate (n-C14:0) in the periplasm. Phospholipase A2 (phosphatidylglycerol, n-C14:0) (periplasm), encoded by AVL56_RS13610 [WP_057790613_1].
- 1-Acyl-sn-glycero-3-phosphoglycerol (n-C14:0) + H2O -> Glycerophosphoglycerol + H+ + Tetradecanoate (n-C14:0) in the periplasm. Lysophospholipase L1 (2-acylglycerophosphoglycerol, n-C14:0) (periplasm), encoded by WP_057792824.1.
- H2O + Phosphatidylglycerophosphate (ditetradec-7-enoyl, n-C14:1) -> Phosphatidylglycerol (ditetradec-7-enoyl, n-C14:1) + Phosphate in the periplasm. Phosphatidylglycerol phosphate phosphatase (periplasm, n-C14:1), encoded by AVL56_RS13225 [WP_057790715_1].
- H2O + Phosphatidylglycerol (ditetradec-7-enoyl, n-C14:1) -> 2-Acyl-sn-glycero-3-phosphoglycerol (n-C14:1) + H+ + Tetradecenoate (n-C14:1) in the periplasm. Phospholipase A1 (phosphatidylglycerol, n-C14:1) (periplasm), encoded by AVL56_RS13610 [WP_057790613_1].
- H2O + Phosphatidylglycerol (ditetradec-7-enoyl, n-C14:1) -> 1-Acyl-sn-glycero-3-phosphoglycerol (n-C14:1) + H+ + Tetradecenoate (n-C14:1) in the periplasm. Phospholipase A2 (phosphatidylglycerol, n-C14:1) (periplasm), encoded by AVL56_RS13610 [WP_057790613_1].
- 1-Acyl-sn-glycero-3-phosphoglycerol (n-C14:1) + H2O -> Glycerophosphoglycerol + H+ + Tetradecenoate (n-C14:1) in the periplasm. Lysophospholipase L1 (2-acylglycerophosphoglycerol, n-C14:1) (periplasm), encoded by WP_057792824.1.
- H2O + Phosphatidylglycerophosphate (dihexadecanoyl, n-C16:0) -> Phosphatidylglycerol (dihexadecanoyl, n-C16:0) + Phosphate in the periplasm. Phosphatidylglycerol phosphate phosphatase (periplasm, n-C16:0) (EC 3.1.3.27), encoded by AVL56_RS13225 [WP_057790715_1].
- H2O + Phosphatidylglycerol (dihexadecanoyl, n-C16:0) -> 2-Acyl-sn-glycero-3-phosphoglycerol (n-C16:0) + H+ + Hexadecanoate (n-C16:0) in the periplasm. Phospholipase A1 (phosphatidylglycerol, n-C16:0) (periplasm), encoded by AVL56_RS13610 [WP_057790613_1].
- H2O + Phosphatidylglycerol (dihexadecanoyl, n-C16:0) -> 1-Acyl-sn-glycero-3-phosphoglycerol (n-C16:0) + H+ + Hexadecanoate (n-C16:0) in the periplasm. Phospholipase A2 (phosphatidylglycerol, n-C16:0) (periplasm), encoded by AVL56_RS13610 [WP_057790613_1].
- 1-Acyl-sn-glycero-3-phosphoglycerol (n-C16:0) + H2O -> Glycerophosphoglycerol + H+ + Hexadecanoate (n-C16:0) in the periplasm. Lysophospholipase L1 (2-acylglycerophosphoglycerol, n-C16:0) (periplasm), encoded by WP_057792824.1.
- H2O + Phosphatidylglycerophosphate (dihexadec-9-enoyl, n-C16:1) -> Phosphatidylglycerol (dihexadec-9-enoyl, n-C16:1) + Phosphate in the periplasm. Phosphatidylglycerol phosphate phosphatase (periplasm, n-C16:1) (EC 3.1.3.27), encoded by AVL56_RS13225 [WP_057790715_1].
- H2O + Phosphatidylglycerol (dihexadec-9-enoyl, n-C16:1) -> 2-Acyl-sn-glycero-3-phosphoglycerol (n-C16:1) + H+ + Hexadecenoate (n-C16:1) in the periplasm. Phospholipase A1 (phosphatidylglycerol, n-C16:1) (periplasm), encoded by AVL56_RS13610 [WP_057790613_1].
- H2O + Phosphatidylglycerol (dihexadec-9-enoyl, n-C16:1) -> 1-Acyl-sn-glycero-3-phosphoglycerol (n-C16:1) + H+ + Hexadecenoate (n-C16:1) in the periplasm. Phospholipase A2 (phosphatidylglycerol, n-C16:1) (periplasm), encoded by AVL56_RS13610 [WP_057790613_1].
- 1-Acyl-sn-glycero-3-phosphoglycerol (n-C16:1) + H2O -> Glycerophosphoglycerol + H+ + Hexadecenoate (n-C16:1) in the periplasm. Lysophospholipase L1 (2-acylglycerophosphoglycerol, n-C16:1) (periplasm), encoded by WP_057792824.1.
- H2O + Phosphatidylglycerophosphate (dioctadecanoyl, n-C18:0) -> Phosphatidylglycerol (dioctadecanoyl, n-C18:0) + Phosphate in the periplasm. Phosphatidylglycerol phosphate phosphatase (periplasm, n-C18:0) (EC 3.1.3.27), encoded by AVL56_RS13225 [WP_057790715_1].
- H2O + Phosphatidylglycerol (dioctadecanoyl, n-C18:0) -> 2-Acyl-sn-glycero-3-phosphoglycerol (n-C18:0) + H+ + Octadecanoate (n-C18:0) in the periplasm. Phospholipase A1 (phosphatidylglycerol, n-C18:0) (periplasm), encoded by AVL56_RS13610 [WP_057790613_1].
- H2O + Phosphatidylglycerol (dioctadecanoyl, n-C18:0) -> 1-Acyl-sn-glycero-3-phosphoglycerol (n-C18:0) + H+ + Octadecanoate (n-C18:0) in the periplasm. Phospholipase A2 (phosphatidylglycerol, n-C18:0) (periplasm), encoded by AVL56_RS13610 [WP_057790613_1].
- 1-Acyl-sn-glycero-3-phosphoglycerol (n-C18:0) + H2O -> Glycerophosphoglycerol + H+ + Octadecanoate (n-C18:0) in the periplasm. Lysophospholipase L1 (2-acylglycerophosphoglycerol, n-C18:0) (periplasm), encoded by WP_057792824.1.
- H2O + Phosphatidylglycerophosphate (dioctadec-11-enoyl, n-C18:1) -> Phosphatidylglycerol (dioctadec-11-enoyl, n-C18:1) + Phosphate in the periplasm. Phosphatidylglycerol phosphate phosphatase (periplasm, n-C18:1) (EC 3.1.3.27), encoded by AVL56_RS13225 [WP_057790715_1].
- H2O + Phosphatidylglycerol (dioctadec-11-enoyl, n-C18:1) -> 2-Acyl-sn-glycero-3-phosphoglycerol (n-C18:1) + H+ + Octadecenoate (n-C18:1) in the periplasm. Phospholipase A1 (phosphatidylglycerol, n-C18:1) (periplasm), encoded by AVL56_RS13610 [WP_057790613_1].
- H2O + Phosphatidylglycerol (dioctadec-11-enoyl, n-C18:1) -> 1-Acyl-sn-glycero-3-phosphoglycerol (n-C18:1) + H+ + Octadecenoate (n-C18:1) in the periplasm. Phospholipase A2 (phosphatidylglycerol, n-C18:1) (periplasm), encoded by AVL56_RS13610 [WP_057790613_1].
- 1-Acyl-sn-glycero-3-phosphoglycerol (n-C18:1) + H2O -> Glycerophosphoglycerol + H+ + Octadecenoate (n-C18:1) in the periplasm. Lysophospholipase L1 (2-acylglycerophosphoglycerol, n-C18:1) (periplasm), encoded by WP_057792824.1.
- H2O + 1,2-didodecanoyl-sn-glycerol 3-phosphate -> 2-dodecanoyl-sn-glycerol 3-phosphate + Dodecanoate (n-C12:0) in the periplasm. Phospholipase A1 (phosphatidate, n-C12:0) (periplasm) (EC 3.1.1.32), encoded by AVL56_RS13610 [WP_057790613_1].
- H2O + 1,2-ditetradecanoyl-sn-glycerol 3-phosphate -> 2-tetradecanoyl-sn-glycerol 3-phosphate + Tetradecanoate (n-C14:0) in the periplasm. Phospholipase A1 (phosphatidate, n-C14:0) (periplasm) (EC 3.1.1.32), encoded by AVL56_RS13610 [WP_057790613_1].
- H2O + 1,2-ditetradec-7-enoyl-sn-glycerol 3-phosphate -> 2-tetradec-7-enoyl-sn-glycerol 3-phosphate + Tetradecenoate (n-C14:1) in the periplasm. Phospholipase A1 (phosphatidate, n-C14:1) (periplasm) (EC 3.1.1.32), encoded by AVL56_RS13610 [WP_057790613_1].
- H2O + 1,2-dihexadecanoyl-sn-glycerol 3-phosphate -> 2-hexadecanoyl-sn-glycerol 3-phosphate + Hexadecanoate (n-C16:0) in the periplasm. Phospholipase A1 (phosphatidate, n-C16:0) (periplasm) (EC 3.1.1.32), encoded by AVL56_RS13610 [WP_057790613_1].
- H2O + 1,2-dihexadec-9-enoyl-sn-glycerol 3-phosphate -> 2-hexadec-9-enoyl-sn-glycerol 3-phosphate + Hexadecenoate (n-C16:1) in the periplasm. Phospholipase A1 (phosphatidate, n-C16:1) (periplasm), encoded by AVL56_RS13610 [WP_057790613_1].
- H2O + 1,2-dioctadecanoyl-sn-glycerol 3-phosphate -> 2-octadecanoyl-sn-glycerol 3-phosphate + Octadecanoate (n-C18:0) in the periplasm. Phospholipase A1 (phosphatidate, n-C18:0) (periplasm) (EC 3.1.1.32), encoded by AVL56_RS13610 [WP_057790613_1].
- H2O + 1,2-dioctadec-11-enoyl-sn-glycerol 3-phosphate -> 2-octadec-11-enoyl-sn-glycerol 3-phosphate + Octadecenoate (n-C18:1) in the periplasm. Phospholipase A1 (phosphatidate, n-C18:1) (periplasm), encoded by AVL56_RS13610 [WP_057790613_1].
- H2O + Phosphatidylethanolamine (didodecanoyl, n-C12:0) -> 2-Acyl-sn-glycero-3-phosphoethanolamine (n-C12:0) + Dodecanoate (n-C12:0) + H+ in the periplasm. Phospholipase A1 (phosphatidylethanolamine, n-C12:0) (periplasm), encoded by AVL56_RS13610 [WP_057790613_1].
- H2O + Phosphatidylethanolamine (ditetradecanoyl, n-C14:0) -> 2-Acyl-sn-glycero-3-phosphoethanolamine (n-C14:0) + H+ + Tetradecanoate (n-C14:0) in the periplasm. Phospholipase A1 (phosphatidylethanolamine, n-C14:0) (periplasm), encoded by AVL56_RS13610 [WP_057790613_1].
- H2O + Phosphatidylethanolamine (ditetradec-7-enoyl, n-C14:1) -> 2-Acyl-sn-glycero-3-phosphoethanolamine (n-C14:1) + H+ + Tetradecenoate (n-C14:1) in the periplasm. Phospholipase A1 (phosphatidylethanolamine, n-C14:1) (periplasm), encoded by AVL56_RS13610 [WP_057790613_1].
- H2O + Phosphatidylethanolamine (dihexadecanoyl, n-C16:0) -> 2-Acyl-sn-glycero-3-phosphoethanolamine (n-C16:0) + H+ + Hexadecanoate (n-C16:0) in the periplasm. Phospholipase A1 (phosphatidylethanolamine, n-C16:0) (periplasm) (EC 3.1.1.32), encoded by AVL56_RS13610 [WP_057790613_1].
- H2O + Phosphatidylethanolamine (dihexadec-9enoyl, n-C16:1) -> 2-Acyl-sn-glycero-3-phosphoethanolamine (n-C16:1) + H+ + Hexadecenoate (n-C16:1) in the periplasm. Phospholipase A1 (phosphatidylethanolamine, n-C16:1) (periplasm), encoded by AVL56_RS13610 [WP_057790613_1].
- H2O + Phosphatidylethanolamine (dioctadecanoyl, n-C18:0) -> 2-Acyl-sn-glycero-3-phosphoethanolamine (n-C18:0) + H+ + Octadecanoate (n-C18:0) in the periplasm. Phospholipase A1 (phosphatidylethanolamine, n-C18:0) (periplasm) (EC 3.1.1.32), encoded by AVL56_RS13610 [WP_057790613_1].
- H2O + Phosphatidylethanolamine (dioctadec-11-enoyl, n-C18:1) -> 2-Acyl-sn-glycero-3-phosphoethanolamine (n-C18:1) + H+ + Octadecenoate (n-C18:1) in the periplasm. Phospholipase A1 (phosphatidylethanolamine, n-C18:1) (periplasm), encoded by AVL56_RS13610 [WP_057790613_1].
- H2O + 1,2-didodecanoyl-sn-glycerol 3-phosphate -> 1-dodecanoyl-sn-glycerol 3-phosphate + Dodecanoate (n-C12:0) + H+ in the periplasm. Phospholipase A2 (phosphatidate, n-C12:0) (periplasm) (EC 3.1.1.4), encoded by AVL56_RS13610 [WP_057790613_1].
- 1-dodecanoyl-sn-glycerol 3-phosphate + H2O -> Dodecanoate (n-C12:0) + Glycerol 3-phosphate + H+ in the periplasm. Lysophospholipase L1 (2-acylglycerophosphotidate, n-C12:0) (periplasm) (EC 3.1.1.5), encoded by WP_057792824.1.
- H2O + 1,2-ditetradecanoyl-sn-glycerol 3-phosphate -> 1-tetradecanoyl-sn-glycerol 3-phosphate + H+ + Tetradecanoate (n-C14:0) in the periplasm. Phospholipase A2 (phosphatidate, n-C14:0) (periplasm) (EC 3.1.1.4), encoded by AVL56_RS13610 [WP_057790613_1].
- 1-tetradecanoyl-sn-glycerol 3-phosphate + H2O -> Glycerol 3-phosphate + H+ + Tetradecanoate (n-C14:0) in the periplasm. Lysophospholipase L1 (2-acylglycerophosphotidate, n-C14:0) (periplasm) (EC 3.1.1.5), encoded by WP_057792824.1.
- H2O + 1,2-ditetradec-7-enoyl-sn-glycerol 3-phosphate -> 1-tetradec-7-enoyl-sn-glycerol 3-phosphate + H+ + Tetradecenoate (n-C14:1) in the periplasm. Phospholipase A2 (phosphatidate, n-C14:1) (periplasm) (EC 3.1.1.4), encoded by AVL56_RS13610 [WP_057790613_1].
- 1-tetradec-7-enoyl-sn-glycerol 3-phosphate + H2O -> Glycerol 3-phosphate + H+ + Tetradecenoate (n-C14:1) in the periplasm. Lysophospholipase L1 (2-acylglycerophosphotidate, n-C14:1) (periplasm) (EC 3.1.1.5), encoded by WP_057792824.1.
- H2O + 1,2-dihexadecanoyl-sn-glycerol 3-phosphate -> 1-hexadecanoyl-sn-glycerol 3-phosphate + H+ + Hexadecanoate (n-C16:0) in the periplasm. Phospholipase A2 (phosphatidate, n-C16:0) (periplasm) (EC 3.1.1.4), encoded by AVL56_RS13610 [WP_057790613_1].
- 1-hexadecanoyl-sn-glycerol 3-phosphate + H2O -> Glycerol 3-phosphate + H+ + Hexadecanoate (n-C16:0) in the periplasm. Lysophospholipase L1 (2-acylglycerophosphotidate, n-C16:0) (periplasm) (EC 3.1.1.5), encoded by WP_057792824.1.
- H2O + 1,2-dihexadec-9-enoyl-sn-glycerol 3-phosphate -> 1-hexadec-9-enoyl-sn-glycerol 3-phosphate + H+ + Hexadecenoate (n-C16:1) in the periplasm. Phospholipase A2 (phosphatidate, n-C16:1) (periplasm), encoded by AVL56_RS13610 [WP_057790613_1].
- 1-hexadec-9-enoyl-sn-glycerol 3-phosphate + H2O -> Glycerol 3-phosphate + H+ + Hexadecenoate (n-C16:1) in the periplasm. Lysophospholipase L1 (2-acylglycerophosphotidate, n-C16:1) (periplasm), encoded by WP_057792824.1.
- H2O + 1,2-dioctadecanoyl-sn-glycerol 3-phosphate -> 1-octadecanoyl-sn-glycerol 3-phosphate + H+ + Octadecanoate (n-C18:0) in the periplasm. Phospholipase A2 (phosphatidate, n-C18:0) (periplasm) (EC 3.1.1.4), encoded by AVL56_RS13610 [WP_057790613_1].
- 1-octadecanoyl-sn-glycerol 3-phosphate + H2O -> Glycerol 3-phosphate + H+ + Octadecanoate (n-C18:0) in the periplasm. Lysophospholipase L1 (2-acylglycerophosphotidate, n-C18:0) (periplasm) (EC 3.1.1.5), encoded by WP_057792824.1.
- H2O + 1,2-dioctadec-11-enoyl-sn-glycerol 3-phosphate -> 1-octadec-11-enoyl-sn-glycerol 3-phosphate + H+ + Octadecenoate (n-C18:1) in the periplasm. Phospholipase A2 (phosphatidate, n-C18:1) (periplasm), encoded by AVL56_RS13610 [WP_057790613_1].
- 1-octadec-11-enoyl-sn-glycerol 3-phosphate + H2O -> Glycerol 3-phosphate + H+ + Octadecenoate (n-C18:1) in the periplasm. Lysophospholipase L1 (2-acylglycerophosphotidate, n-C18:1) (periplasm), encoded by WP_057792824.1.
- H2O + Phosphatidylethanolamine (didodecanoyl, n-C12:0) -> 1-Acyl-sn-glycero-3-phosphoethanolamine (n-C12:0) + Dodecanoate (n-C12:0) + H+ in the periplasm. Phospholipase A2 (phosphatidylethanolamine, n-C12:0) (periplasm), encoded by AVL56_RS13610 [WP_057790613_1].
- 1-Acyl-sn-glycero-3-phosphoethanolamine (n-C12:0) + H2O -> Dodecanoate (n-C12:0) + Sn-Glycero-3-phosphoethanolamine + H+ in the periplasm. Lysophospholipase L1 (2-acylglycerophosphoethanolamine, n-C12:0) (periplasm), encoded by WP_057792824.1.
- Sn-Glycero-3-phosphoethanolamine + H2O -> Ethanolamine + Glycerol 3-phosphate + H+ in the periplasm. Glycerophosphodiester phosphodiesterase (Glycerophosphoethanolamine) (EC 3.1.4.46), encoded by glpQ [WP_082604949_1].
- H2O + Phosphatidylethanolamine (ditetradecanoyl, n-C14:0) -> 1-Acyl-sn-glycero-3-phosphoethanolamine (n-C14:0) + H+ + Tetradecanoate (n-C14:0) in the periplasm. Phospholipase A2 (phosphatidylethanolamine, n-C14:0) (periplasm), encoded by AVL56_RS13610 [WP_057790613_1].
- 1-Acyl-sn-glycero-3-phosphoethanolamine (n-C14:0) + H2O -> Sn-Glycero-3-phosphoethanolamine + H+ + Tetradecanoate (n-C14:0) in the periplasm. Lysophospholipase L1 (2-acylglycerophosphoethanolamine, n-C14:0) (periplasm), encoded by WP_057792824.1.
- H2O + Phosphatidylethanolamine (ditetradec-7-enoyl, n-C14:1) -> 1-Acyl-sn-glycero-3-phosphoethanolamine (n-C14:1) + H+ + Tetradecenoate (n-C14:1) in the periplasm. Phospholipase A2 (phosphatidylethanolamine, n-C14:1) (periplasm), encoded by AVL56_RS13610 [WP_057790613_1].
- 1-Acyl-sn-glycero-3-phosphoethanolamine (n-C14:1) + H2O -> Sn-Glycero-3-phosphoethanolamine + H+ + Tetradecenoate (n-C14:1) in the periplasm. Lysophospholipase L1 (2-acylglycerophosphoethanolamine, n-C14:1) (periplasm), encoded by WP_057792824.1.
- H2O + Phosphatidylethanolamine (dihexadecanoyl, n-C16:0) -> 1-Acyl-sn-glycero-3-phosphoethanolamine (n-C16:0) + H+ + Hexadecanoate (n-C16:0) in the periplasm. Phospholipase A2 (phosphatidylethanolamine, n-C16:0) (periplasm), encoded by AVL56_RS13610 [WP_057790613_1].
- 1-Acyl-sn-glycero-3-phosphoethanolamine (n-C16:0) + H2O -> Sn-Glycero-3-phosphoethanolamine + H+ + Hexadecanoate (n-C16:0) in the periplasm. Lysophospholipase L1 (2-acylglycerophosphoethanolamine, n-C16:0) (periplasm), encoded by WP_057792824.1.
- H2O + Phosphatidylethanolamine (dihexadec-9enoyl, n-C16:1) -> 1-Acyl-sn-glycero-3-phosphoethanolamine (n-C16:1) + H+ + Hexadecenoate (n-C16:1) in the periplasm. Phospholipase A2 (phosphatidylethanolamine, n-C16:1) (periplasm), encoded by AVL56_RS13610 [WP_057790613_1].
- 1-Acyl-sn-glycero-3-phosphoethanolamine (n-C16:1) + H2O -> Sn-Glycero-3-phosphoethanolamine + H+ + Hexadecenoate (n-C16:1) in the periplasm. Lysophospholipase L1 (2-acylglycerophosphoethanolamine, n-C16:1) (periplasm), encoded by WP_057792824.1.
- H2O + Phosphatidylethanolamine (dioctadecanoyl, n-C18:0) -> 1-Acyl-sn-glycero-3-phosphoethanolamine (n-C18:0) + H+ + Octadecanoate (n-C18:0) in the periplasm. Phospholipase A2 (phosphatidylethanolamine, n-C18:0) (periplasm), encoded by AVL56_RS13610 [WP_057790613_1].
- 1-Acyl-sn-glycero-3-phosphoethanolamine (n-C18:0) + H2O -> Sn-Glycero-3-phosphoethanolamine + H+ + Octadecanoate (n-C18:0) in the periplasm. Lysophospholipase L1 (2-acylglycerophosphoethanolamine, n-C18:0) (periplasm), encoded by WP_057792824.1.
- H2O + Phosphatidylethanolamine (dioctadec-11-enoyl, n-C18:1) -> 1-Acyl-sn-glycero-3-phosphoethanolamine (n-C18:1) + H+ + Octadecenoate (n-C18:1) in the periplasm. Phospholipase A2 (phosphatidylethanolamine, n-C18:1) (periplasm), encoded by AVL56_RS13610 [WP_057790613_1].
- 1-Acyl-sn-glycero-3-phosphoethanolamine (n-C18:1) + H2O -> Sn-Glycero-3-phosphoethanolamine + H+ + Octadecenoate (n-C18:1) in the periplasm. Lysophospholipase L1 (2-acylglycerophosphoethanolamine, n-C18:1) (periplasm), encoded by WP_057792824.1.